Organism: Sphingomonas panacis. Proteins placed by automatic annotation (unreviewed entries).

Member: preQ1 synthase (EC 1.7.1.13). Genes: queF (AWL63_09275, A0A1B3Z9L7)
  7-aminomethyl-7-carbaguanine + 2 NADP(+) = 7-cyano-7-carbaguanine + 2 NADPH + 3 H(+) [RHEA:13409]
Member: tRNA-guanosine(34) preQ1 transglycosylase (EC 2.4.2.29). Genes: tgt (AWL63_01470, A0A1B3Z5Y7)
  7-aminomethyl-7-carbaguanine + guanosine(34) in tRNA = 7-aminomethyl-7-carbaguanosine(34) in tRNA + guanine [RHEA:24104]
Member: S-adenosylmethionine:tRNA ribosyltransferase-isomerase (EC 2.4.99.17). Genes: queA (AWL63_08680, A0A1B3Z9B6)
  7-aminomethyl-7-carbaguanosine(34) in tRNA + S-adenosyl-L-methionine = epoxyqueuosine(34) in tRNA + adenine + L-methionine + 2 H(+) [RHEA:32155]
Member: epoxyqueuosine reductase (EC 1.17.99.6). Genes: queG (AWL63_05275, A0A1B3Z7Q4), queH (AWL63_20150, A0A1B3ZEV4)
  epoxyqueuosine(34) in tRNA + AH2 = queuosine(34) in tRNA + A + H2O [RHEA:32159]

Pathway: tRNA-queuosine biosynthesis (trna modification) in Sphingomonas panacis.
